# Inositol phosphate metabolism - Streptomyces parvulus
KEGG pathway spav00562
Organism: Streptomyces parvulus (Prokaryotes > Bacteria > Actinomycetota > Streptomyces)
Derived from the reference map by orthology, which does not show that the pathway is active here.
Class: Metabolism > Carbohydrate metabolism

Reactions
* 1D-myo-Inositol 3-phosphate => myo-Inositol. 1D-myo-Inositol 3-phosphate + H2O <=> myo-Inositol + Orthophosphate (R01187, EC 3.1.3.25). Catalysed by myo-inositol-1(or 4)-monophosphatase: Spa2297_24820.
* 1-Phosphatidyl-D-myo-inositol => Inositol 1-phosphate. 1-Phosphatidyl-D-myo-inositol + H2O <=> Inositol 1-phosphate + 1,2-Diacyl-sn-glycerol (R03332, EC 3.1.4.3). Catalysed by phospholipase C: Spa2297_27835.
* Inositol 1-phosphate => myo-Inositol. Inositol 1-phosphate + H2O <=> myo-Inositol + Orthophosphate (R01185, EC 3.1.3.25). Catalysed by myo-inositol-1(or 4)-monophosphatase: Spa2297_24820.
* myo-Inositol <=> 2,4,6/3,5-Pentahydroxycyclohexanone. myo-Inositol + NAD+ <=> 2,4,6/3,5-Pentahydroxycyclohexanone + NADH + H+ (R01183, EC 1.1.1.18). Catalysed by myo-inositol 2-dehydrogenase / D-chiro-inositol 1-dehydrogenase: Spa2297_02410, Spa2297_26475, Spa2297_28500, Spa2297_32520.
* 2,4,6/3,5-Pentahydroxycyclohexanone <=> 3D-3,5/4-Trihydroxycyclohexane-1,2-dione. 2,4,6/3,5-Pentahydroxycyclohexanone <=> 3D-3,5/4-Trihydroxycyclohexane-1,2-dione + H2O (R02782, EC 4.2.1.44). Catalysed by inosose dehydratase: Spa2297_28490.
* 3D-3,5/4-Trihydroxycyclohexane-1,2-dione => 5-Deoxy-D-glucuronate. 3D-3,5/4-Trihydroxycyclohexane-1,2-dione + H2O <=> 5-Deoxy-D-glucuronate (R08603, EC 3.7.1.22). Catalysed by 3D-(3,5/4)-trihydroxycyclohexane-1,2-dione acylhydrolase (decyclizing): Spa2297_28455.
* 5-Deoxy-D-glucuronate <=> 2-Deoxy-5-keto-D-gluconic acid (R08503, EC 5.3.1.30). Catalysed by 5-deoxy-glucuronate isomerase: Spa2297_28460.
* 2-Deoxy-5-keto-D-gluconic acid => 2-Deoxy-5-keto-D-gluconic acid 6-phosphate. 2-Deoxy-5-keto-D-gluconic acid + ATP <=> 2-Deoxy-5-keto-D-gluconic acid 6-phosphate + ADP (R05661, EC 2.7.1.92). Catalysed by 5-dehydro-2-deoxygluconokinase: Spa2297_28470.
* 3-Oxopropanoate => Acetyl-CoA. 3-Oxopropanoate + CoA + NAD+ <=> Acetyl-CoA + CO2 + NADH + H+ (R00705, EC 1.2.1.18, 1.2.1.27). Catalysed by malonate-semialdehyde dehydrogenase (acetylating) / methylmalonate-semialdehyde dehydrogenase: Spa2297_11540.
* 3-Oxopropanoate => Acetyl-CoA. 3-Oxopropanoate + CoA + NADP+ <=> Acetyl-CoA + CO2 + NADPH + H+ (R00706, EC 1.2.1.18). Catalysed by malonate-semialdehyde dehydrogenase (acetylating) / methylmalonate-semialdehyde dehydrogenase: Spa2297_11540.
* Glycerone phosphate => D-Glyceraldehyde 3-phosphate. D-Glyceraldehyde 3-phosphate <=> Glycerone phosphate (R01015, EC 5.3.1.1). Catalysed by triosephosphate isomerase (TIM): Spa2297_07840.
* 1D-myo-Inositol 3-phosphate => 1-Phosphatidyl-1D-myo-inositol 3-phosphate. 1D-myo-Inositol 3-phosphate + CDP-diacylglycerol <=> 1-Phosphatidyl-1D-myo-inositol 3-phosphate + CMP (R13328, EC 2.7.8.-). Catalysed by phosphatidylinositol phosphate synthase: Spa2297_05795.
* myo-Inositol 4-phosphate => myo-Inositol. myo-Inositol 4-phosphate + H2O <=> myo-Inositol + Orthophosphate (R01186, EC 3.1.3.25). Catalysed by myo-inositol-1(or 4)-monophosphatase: Spa2297_24820.
* D-Glucose 6-phosphate <=> 1D-myo-Inositol 3-phosphate (R07324, EC 5.5.1.4). Catalysed by myo-inositol-1-phosphate synthase: Spa2297_16475, Spa2297_27370.
* 1D-chiro-Inositol <=> 1-Keto-D-chiro-inositol. 1D-chiro-Inositol + NAD+ <=> 1-Keto-D-chiro-inositol + NADH + H+ (R09951, EC 1.1.1.369). Catalysed by myo-inositol 2-dehydrogenase / D-chiro-inositol 1-dehydrogenase: Spa2297_02410, Spa2297_26475, Spa2297_28500, Spa2297_32520.
